Organism: Idiomarina seosinensis. Proteins placed by automatic annotation (unreviewed entries).

Sub-pathway: protoheme from protoporphyrin-IX
Step 1 of 1: protoporphyrin ferrochelatase (EC 4.98.1.1); coproporphyrin ferrochelatase (EC 4.99.1.9). Genes: hemH (CWI81_11880, A0A432Z798)
  heme b + 2 H(+) = protoporphyrin IX + Fe(2+) [RHEA:22584]
  Fe-coproporphyrin III + 2 H(+) = coproporphyrin III + Fe(2+) [RHEA:49572]

Not placed at a step:
Other members. Genes: CWI81_10980 (A0A432Z6S4)

Pathway: protoheme biosynthesis (porphyrin-containing compound metabolism) in Idiomarina seosinensis.
